chitin derivatives degradation in Minicystis rosea
Subsystem of Minicystis-rosea (paromita98/RECONSTRUCTION-OF-GENOME-SCALE-METABOLIC-MODEL), a genome-scale metabolic model of Minicystis rosea. It holds 3 reactions.

1. N-Acetyl-D-glucosamine-6-phosphate amidohydrolase (rxn01484_c0), EC 3.5.1.25, 3.5.1.80
   H2O + N-Acetyl-D-glucosamine 6-phosphate → Acetate + D-Glucosamine phosphate  (cytosol)

2. N-Acetyl-D-galactosamine 6-phosphate amidohydrolase (rxn03504_c0), EC 3.5.1.25, 3.5.1.80
   H2O + N-Acetyl-D-galactosamine 6-phosphate ⇌ Acetate + D-Galactosamine 6-phosphate  (cytosol)

3. N-Acetyl-D-glucosamine 1-phosphate 1,6-phosphomutase (rxn01505_c0), EC 5.4.2.3, 2.7.5.2
   N-Acetyl-D-glucosamine 6-phosphate ⇌ N-Acetyl-D-glucosamine1-phosphate  (cytosol)